Nucleotide Salvage Pathway in Halomonas shengliensis CGMCC 1 6444
Subsystem of EMBL GEMs Halomonas shengliensis CGMCC 1 6444, a genome-scale metabolic model of Halomonas shengliensis CGMCC 1 6444. It holds 90 reactions and 61 genes.
The model file names no subsystems; reactions are grouped by the subsystem or pathway that their identifiers have in BiGG, VMH, KEGG or MetaCyc, so a group may be only a fragment of its pathway.

1. Adenylate kinase, EC 2.7.4.3
   AMP + ATP ⇌ 2 ADP  (cytosol)
   Genes: WP_089680616.1

2. Adentylate kinase (GTP), EC 2.7.4.4
   AMP + GTP ⇌ ADP + GDP  (cytosol)
   Genes: WP_089680616.1

3. Ap4A synthetase, EC 2.7.7
   2 ATP + H+ → P1,P4-Bis(5'-adenosyl) tetraphosphate + Diphosphate  (cytosol)
   Genes: WP_089677038.1

4. Ap4A hydrolase, EC 3.6.1.41
   P1,P4-Bis(5'-adenosyl) tetraphosphate + H2O → 2 ADP + 2 H+  (cytosol)
   Genes: WP_089677780.1

5. ATP amine hydrolysis (spontaneous), EC 3.5.4.18
   ATP + H+ + H2O → ITP + Ammonium  (cytosol)
   Genes: none (spontaneous)

6. Adentylate kinase (ITP)
   AMP + ITP ⇌ ADP + IDP  (cytosol)
   Genes: WP_089680616.1

7. Nucleoside-triphosphatase (ITP), EC 3.6.1.5
   H2O + ITP → H+ + IDP + Phosphate  (cytosol)
   Genes: WP_089678089.1

8. Nucleoside triphosphate pyrophosphorylase (itp), EC 3.6.1.8
   H2O + ITP → H+ + IMP + Diphosphate  (cytosol)
   Genes: WP_089678868.1

9. 5'-nucleotidase (IMP), EC 3.1.3.5
   H2O + IMP → Inosine + Phosphate  (cytosol)
   Genes: WP_089676442.1

10. Inosine hydrolase, EC 3.2.2.8
   H2O + Inosine → Hypoxanthine + D-Ribose  (cytosol)
   Genes: WP_089677482.1

11. Hypoxanthine dehydrogenase, EC 1.17.1.4
   H2O + Hypoxanthine + NAD+ → H+ + NADH + Xanthine  (cytosol)
   Genes: WP_089677381.1 and WP_089677382.1

12. Purine-nucleoside phosphorylase (Xanthosine), EC 2.4.2.1
   Phosphate + Xanthosine ⇌ Alpha-D-Ribose 1-phosphate + Xanthine  (cytosol)
   Genes: WP_089676671.1

13. Purine-nucleoside phosphorylase (Adenosine), EC 2.4.2.1
   Adenosine + Phosphate ⇌ Adenine + Alpha-D-Ribose 1-phosphate  (cytosol)
   Genes: WP_089676671.1

14. Adenine phosphoribosyltransferase, EC 2.4.2.8
   Adenine + 5-Phospho-alpha-D-ribose 1-diphosphate → AMP + Diphosphate  (cytosol)
   Genes: WP_023005384.1

15. Purine-nucleoside phosphorylase (Deoxyadenosine), EC 2.4.2.1
   Deoxyadenosine + Phosphate ⇌ 2-Deoxy-D-ribose 1-phosphate + Adenine  (cytosol)
   Genes: WP_089676671.1

16. Deoxyuridine phosphorylase, EC 2.4.2.4
   Deoxyuridine + Phosphate ⇌ 2-Deoxy-D-ribose 1-phosphate + Uracil  (cytosol)
   Genes: WP_089676671.1 or WP_089676676.1 or WP_089681066.1

17. Purine-nucleoside phosphorylase (Deoxyguanosine), EC 2.4.2.4
   Deoxyguanosine + Phosphate ⇌ 2-Deoxy-D-ribose 1-phosphate + Guanine  (cytosol)
   Genes: WP_089676671.1

18. Purine-nucleoside phosphorylase (Deoxyinosine), EC 2.4.2.4
   Deoxyinosine + Phosphate ⇌ 2-Deoxy-D-ribose 1-phosphate + Hypoxanthine  (cytosol)
   Genes: WP_089676671.1

19. Thymidine phosphorylase, EC 2.4.2.4
   Phosphate + Thymidine ⇌ 2-Deoxy-D-ribose 1-phosphate + Thymine  (cytosol)
   Genes: WP_089676676.1 or WP_089681066.1

20. Hypoxanthine phosphoribosyltransferase (Hypoxanthine), EC 2.4.2.8
   Hypoxanthine + 5-Phospho-alpha-D-ribose 1-diphosphate → IMP + Diphosphate  (cytosol)
   Genes: WP_089680009.1 or WP_089680502.1

21. Purine-nucleoside phosphorylase (Inosine), EC 2.4.2.15
   Inosine + Phosphate ⇌ Hypoxanthine + Alpha-D-Ribose 1-phosphate  (cytosol)
   Genes: WP_089676671.1

22. Purine-nucleoside phosphorylase (Guanosine), EC 2.4.2.15
   Guanosine + Phosphate ⇌ Guanine + Alpha-D-Ribose 1-phosphate  (cytosol)
   Genes: WP_089676671.1

23. Guanine deaminase, EC 3.5.4.3
   Guanine + H+ + H2O → Ammonium + Xanthine  (cytosol)
   Genes: WP_089677379.1 or WP_089678478.1

24. Xanthine dehydrogenase, EC 1.17.1.4
   H2O + NAD+ + Xanthine → H+ + NADH + Urate  (cytosol)
   Genes: WP_089677381.1 and WP_089677382.1

25. Xanthine phosphoribosyltransferase, EC 2.4.2.8
   5-Phospho-alpha-D-ribose 1-diphosphate + Xanthine → Diphosphate + Xanthosine 5'-phosphate  (cytosol)
   Genes: WP_089680502.1

26. 5'-nucleotidase (XMP), EC 3.1.3.5
   H2O + Xanthosine 5'-phosphate → Phosphate + Xanthosine  (cytosol)
   Genes: WP_089676442.1

27. Xanthosine hydrolase, EC 3.2.2.1
   H2O + Xanthosine → D-Ribose + Xanthine  (cytosol)
   Genes: WP_089677482.1

28. Guanine phosphoribosyltransferase, EC 2.4.2.8
   Guanine + 5-Phospho-alpha-D-ribose 1-diphosphate → GMP + Diphosphate  (cytosol)
   Genes: WP_089680009.1 or WP_089680502.1

29. Guanylate kinase (GMP:ATP), EC 2.7.4.8
   ATP + GMP ⇌ ADP + GDP  (cytosol)
   Genes: WP_089678971.1

30. 5'-nucleotidase (GMP), EC 3.1.3.5
   GMP + H2O → Guanosine + Phosphate  (cytosol)
   Genes: WP_089676442.1

31. Uracil phosphoribosyltransferase, EC 2.4.2.9
   5-Phospho-alpha-D-ribose 1-diphosphate + Uracil → Diphosphate + UMP  (cytosol)
   Genes: WP_023005387.1

32. 5'-nucleotidase (UMP), EC 3.1.3.5
   H2O + UMP → Phosphate + Uridine  (cytosol)
   Genes: WP_089676369.1 or WP_089676442.1

33. UMP kinase, EC 2.7.4.4
   ATP + UMP ⇌ ADP + UDP  (cytosol)
   Genes: WP_023004610.1 or WP_089677354.1

34. Cytosine deaminase, EC 3.5.4.1
   Cytosine + H+ + H2O → Ammonium + Uracil  (cytosol)
   Genes: WP_089676226.1 or WP_089680657.1

35. Cytidylate kinase (CMP), EC 2.7.4.25
   ATP + CMP ⇌ ADP + CDP  (cytosol)
   Genes: WP_089677354.1

36. Nucleoside-diphosphate kinase (ATP:CDP), EC 2.7.4.6
   ATP + CDP ⇌ ADP + CTP  (cytosol)
   Genes: WP_089679631.1 or WP_089680616.1

37. Nucleoside-triphosphatase (CTP), EC 3.6.1.5
   CTP + H2O → CDP + H+ + Phosphate  (cytosol)
   Genes: WP_089678089.1

38. Ribonucleoside-diphosphate reductase (CDP), EC 1.17.4.1
   CDP + Reduced thioredoxin → DCDP + H2O + Oxidized thioredoxin  (cytosol)
   Genes: WP_089677260.1 or WP_089678225.1 or (WP_089680126.1 and WP_089680128.1)

39. Cytidylate kinase (dCMP), EC 2.7.4.25
   ATP + DCMP ⇌ ADP + DCDP  (cytosol)
   Genes: WP_089677354.1

40. Nucleoside-diphosphate kinase (ATP:dCDP), EC 2.7.4.6
   ATP + DCDP ⇌ ADP + DCTP  (cytosol)
   Genes: WP_089679631.1 or WP_089680616.1

41. DCTP deaminase, EC 3.5.4.13
   DCTP + H+ + H2O → DUTP + Ammonium  (cytosol)
   Genes: WP_089680459.1

42. DUTP diphosphatase, EC 3.6.1.23
   DUTP + H2O → DUMP + H+ + Diphosphate  (cytosol)
   Genes: WP_089677026.1

43. 5'-nucleotidase (dUMP), EC 3.1.3.89
   DUMP + H2O → Deoxyuridine + Phosphate  (cytosol)
   Genes: WP_089676369.1 or WP_089676442.1

44. Thymidylate synthase, EC 2.1.1.45
   DUMP + 5,10-Methylenetetrahydrofolate → 7,8-Dihydrofolate + DTMP  (cytosol)
   Genes: WP_089677694.1 or WP_089678009.1

45. DTMP kinase, EC 2.7.4.9
   ATP + DTMP ⇌ ADP + DTDP  (cytosol)
   Genes: WP_089680573.1

46. Nucleoside-diphosphate kinase (ATP:dTDP), EC 2.7.4.6
   ATP + DTDP ⇌ ADP + DTTP  (cytosol)
   Genes: WP_089679631.1 or WP_089680616.1

47. Nucleoside triphosphate pyrophosphorylase (dttp), EC 3.6.1.19
   DTTP + H2O → DTMP + H+ + Diphosphate  (cytosol)
   Genes: WP_089680069.1

48. 5'-nucleotidase (dTMP), EC 3.1.3.89
   DTMP + H2O → Phosphate + Thymidine  (cytosol)
   Genes: WP_089676369.1 or WP_089676442.1

49. Nucleoside-diphosphate kinase (ATP:dUDP), EC 2.7.4.6
   ATP + DUDP ⇌ ADP + DUTP  (cytosol)
   Genes: WP_089679631.1 or WP_089680616.1

50. Nucleoside triphosphate pyrophosphorylase (dctp), EC 3.6.1.65
   DCTP + H2O → DCMP + H+ + Diphosphate  (cytosol)
   Genes: WP_089680069.1 or WP_089681213.1

51. 5'-nucleotidase (dCMP), EC 3.1.3.89
   DCMP + H2O → Deoxycytidine + Phosphate  (cytosol)
   Genes: WP_089676442.1

52. Deoxycytidine deaminase, EC 3.5.4.5
   Deoxycytidine + H+ + H2O → Deoxyuridine + Ammonium  (cytosol)
   Genes: WP_089676669.1

53. Ribonucleoside-diphosphate reductase (CDP) (glutaredoxin)
   CDP + Glutaredoxin (reduced) → DCDP + Glutaredoxin (oxidized) + H2O  (cytosol)
   Genes: (WP_023005207.1 and WP_089680126.1 and WP_089680128.1) or (WP_089677465.1 and WP_089680126.1 and WP_089680128.1)

54. Nucleoside triphosphate pyrophosphorylase (ctp), EC 3.6.1.8
   CTP + H2O → CMP + H+ + Diphosphate  (cytosol)
   Genes: WP_089680069.1 or WP_089681213.1

55. Diguanylate cyclase
   2 GTP → 2 Diphosphate + Cyclic diguanosine monophosphate  (cytosol)
   Genes: WP_089676613.1 or WP_089676855.1 or WP_089677068.1 or WP_089677087.1 or WP_089677325.1 or WP_089677578.1 or WP_089678687.1 or WP_089679716.1 or WP_089679719.1 or WP_089680661.1 or WP_089680686.1 or WP_089680932.1 or WP_089680937.1 or WP_089680941.1

56. GTP amine hydrolysis (spontaneous)
   GTP + H+ + H2O → Ammonium + XTP  (cytosol)
   Genes: none (spontaneous)

57. Nucleoside triphosphate pyrophosphorylase (xtp), EC 3.6.1.66
   H2O + XTP → H+ + Diphosphate + Xanthosine 5'-phosphate  (cytosol)
   Genes: WP_089678868.1

58. Linear diguanylate phosphodiesterase
   H2O + 5-Phosphoguanylyl(3->5)guanosine → 2 GMP + H+  (cytosol)

59. Nucleoside-diphosphate kinase (ATP:GDP), EC 2.7.4.6
   ATP + GDP ⇌ ADP + GTP  (cytosol)
   Genes: WP_089679631.1 or WP_089680616.1

60. Nucleoside-diphosphate kinase (ATP:UDP), EC 2.7.4.6
   ATP + UDP ⇌ ADP + UTP  (cytosol)
   Genes: WP_089679631.1 or WP_089680616.1

61. Nucleoside triphosphate pyrophosphorylase (utp), EC 3.6.1.8
   H2O + UTP → H+ + Diphosphate + UMP  (cytosol)
   Genes: WP_089680069.1

62. Nicotinate-nucleotide adenylyltransferase, EC 2.7.7.18
   ATP + H+ + Nicotinate D-ribonucleotide ⇌ Deamino-NAD+ + Diphosphate  (cytosol)
   Genes: WP_089677479.1 or WP_089678594.1

63. 5'-nucleotidase (CMP), EC 3.1.3.91
   CMP + H2O → Cytidine + Phosphate  (cytosol)
   Genes: WP_089676442.1

64. Cytidine deaminase, EC 3.5.4.5
   Cytidine + H+ + H2O → Ammonium + Uridine  (cytosol)
   Genes: WP_089676669.1

65. 5'-nucleotidase (AMP), EC 3.1.3.5
   AMP + H2O → Adenosine + Phosphate  (cytosol)
   Genes: WP_089676442.1

66. Adenosine deaminase, EC 3.5.4.4
   Adenosine + H+ + H2O → Inosine + Ammonium  (cytosol)
   Genes: WP_089677377.1

67. Adenosine kinase, EC 2.7.1.74
   Adenosine + ATP → ADP + AMP + H+  (cytosol)
   Genes: WP_089680616.1

68. Nucleoside-triphosphatase (GTP), EC 3.6.5.6
   GTP + H2O → GDP + H+ + Phosphate  (cytosol)
   Genes: WP_089678089.1

69. Nucleoside triphosphate pyrophosphorylase (gtp), EC 3.6.1.8
   GTP + H2O → GMP + H+ + Diphosphate  (cytosol)
   Genes: WP_089680069.1 or WP_089681213.1

70. Nucleoside triphosphate pyrophosphorylase (atp), EC 3.6.1.8
   ATP + H2O → AMP + H+ + Diphosphate  (cytosol)
   Genes: WP_089680069.1

71. 3',5'-cyclic-nucleotide phosphodiesterase, EC 3.1.4.53
   CAMP + H2O → AMP + H+  (cytosol)
   Genes: WP_089678055.1 or WP_089680523.1 or WP_089680939.1

72. Ribonucleoside-diphosphate reductase (ADP), EC 1.17.4.1
   ADP + Reduced thioredoxin → DADP + H2O + Oxidized thioredoxin  (cytosol)
   Genes: WP_089677260.1 or WP_089678225.1

73. Deoxyadenylate kinase, EC 2.7.4.3
   ATP + DAMP ⇌ ADP + DADP  (cytosol)
   Genes: WP_089677784.1 or WP_089680616.1

74. Nucleoside-diphosphate kinase (ATP:dADP), EC 2.7.4.6
   ATP + DADP ⇌ ADP + DATP  (cytosol)
   Genes: WP_089679631.1 or WP_089680616.1

75. DATP amine hydrolysis (spontaneous)
   DATP + H+ + H2O → DITP + Ammonium  (cytosol)
   Genes: none (spontaneous)

76. Nucleoside triphosphate pyrophosphorylase (ditp), EC 3.6.1.66
   DITP + H2O → DIMP + H+ + Diphosphate  (cytosol)
   Genes: WP_089678868.1

77. 5'-nucleotidase (dIMP)
   DIMP + H2O → Deoxyinosine + Phosphate  (cytosol)
   Genes: WP_089676442.1

78. Nucleoside triphosphate pyrophosphorylase (datp), EC 3.6.1.19
   DATP + H2O → DAMP + H+ + Diphosphate  (cytosol)
   Genes: WP_089680069.1

79. 5'-nucleotidase (dAMP), EC 3.1.3.89
   DAMP + H2O → Deoxyadenosine + Phosphate  (cytosol)
   Genes: WP_089676442.1

80. Deoxyadenosine deaminase, EC 3.5.4.4
   Deoxyadenosine + H+ + H2O → Deoxyinosine + Ammonium  (cytosol)
   Genes: WP_089677377.1

81. Ribonucleoside-diphosphate reductase (ADP) (glutaredoxin)
   ADP + Glutaredoxin (reduced) → DADP + Glutaredoxin (oxidized) + H2O  (cytosol)
   Genes: (WP_023005207.1 and WP_089680126.1 and WP_089680128.1) or (WP_089677465.1 and WP_089680126.1 and WP_089680128.1)

82. Ribonucleoside-diphosphate reductase (GDP), EC 1.17.4.1
   GDP + Reduced thioredoxin → DGDP + H2O + Oxidized thioredoxin  (cytosol)
   Genes: WP_089677260.1 or WP_089678225.1 or (WP_089680126.1 and WP_089680128.1)

83. Deoxyguanylate kinase (dGMP:ATP), EC 2.7.4.8
   ATP + DGMP ⇌ ADP + DGDP  (cytosol)
   Genes: WP_089678971.1

84. Nucleoside-diphosphate kinase (ATP:dGDP), EC 2.7.4.6
   ATP + DGDP ⇌ ADP + DGTP  (cytosol)
   Genes: WP_089679631.1 or WP_089680616.1

85. Nucleoside triphosphate pyrophosphorylase (dgtp), EC 3.6.1.19
   DGTP + H2O → DGMP + H+ + Diphosphate  (cytosol)
   Genes: WP_089680069.1 or WP_089681213.1

86. 5'-nucleotidase (dGMP), EC 3.1.3.89
   DGMP + H2O → Deoxyguanosine + Phosphate  (cytosol)
   Genes: WP_089676442.1

87. Nucleoside triphosphate tripolyhydrolase, EC 3.1.5.1
   DGTP + H2O → Deoxyguanosine + Inorganic triphosphate  (cytosol)
   Genes: WP_089679432.1

88. Ribonucleoside-diphosphate reductase (GDP) (glutaredoxin)
   GDP + Glutaredoxin (reduced) → DGDP + Glutaredoxin (oxidized) + H2O  (cytosol)
   Genes: (WP_023005207.1 and WP_089680126.1 and WP_089680128.1) or (WP_089677465.1 and WP_089680126.1 and WP_089680128.1)

89. Ribonucleoside-diphosphate reductase (UDP), EC 1.17.4.1
   Reduced thioredoxin + UDP → DUDP + H2O + Oxidized thioredoxin  (cytosol)
   Genes: WP_089677260.1 or WP_089678225.1

90. Ribonucleoside-diphosphate reductase (UDP) (glutaredoxin)
   Glutaredoxin (reduced) + UDP → DUDP + Glutaredoxin (oxidized) + H2O  (cytosol)
   Genes: (WP_023005207.1 and WP_089680126.1 and WP_089680128.1) or (WP_089677465.1 and WP_089680126.1 and WP_089680128.1)